Protein biosynthesis > organelle machinery > plastidial ribosome > small ribosomal subunit proteome > component psRPS7
Lotus japonicus, MapMan bin assignment (PLAZA 5.0)

Identifier: 17.7.2.2.7
Parent bin: Protein biosynthesis > organelle machinery > plastidial ribosome > small ribosomal subunit proteome

Genes assigned to this bin (4):
- Lj1g0023002
- LjContig00318g0011220
- LjContig00319g0001918
- LjContig00489g0020564
